Gut microbiome atlas model msp_1987: Propanoate metabolism
Organism: unclassified Muribaculaceae (metagenomic species pangenome msp_1987)
4 reactions.
The model file names no subsystems; reactions are grouped by the subsystem or pathway that their identifiers have in BiGG, VMH, KEGG or MetaCyc, so a group may be only a fragment of its pathway.

reaction | equation | compartment | EC | gene rule | PMID
ATP:acetate phosphotransferase | ADP + Propionyl phosphate -> ATP + H+ + Propionate | cytosol | 2.7.2.1, 2.7.2.15 | - | -
Acetoacetyl-CoA:acetate CoA-transferase | Acetate + Acetoacetyl-CoA <-> Acetyl-CoA + Acetoacetate | cytosol | 2.8.3.8 | - | -
Propane-1,2-diol:NAD+ oxidoreductase | NADH + H+ + L-Lactaldehyde -> NAD + 1,2-Propanediol | cytosol | 1.1.1.77 | - | -
Propanoyl-CoA:(acceptor) 2,3-oxidoreductase | Propionyl-CoA + Electron-transferring flavoprotein <-> Acrylyl-CoA + Reduced electron-transferring flavoprotein | cytosol | 1.3.99.3 | - | -